One subsystem of 2834113.3 (emmamglass/ProbioticsAndWomensHealth), a genome-scale metabolic model of Alistipes montrealensis: 12 reactions and 8 genes.
The model file names no subsystems; reactions are grouped by the subsystem or pathway that their identifiers have in BiGG, VMH, KEGG or MetaCyc, so a group may be only a fragment of its pathway.
The model names genes by KEGG entries, such as ada:A5CPEGH6_11870. These are probably homologs, not this organism's own genes.

1. Valine Transaminase, EC 2.6.1.42, 2.6.1.6
   L-Valine + 2-Oxoglutarate <-> 3-Methyl-2-oxobutanoate + L-Glutamate  (cytosol)
   Genes: ada:A5CPEGH6_11870

2. Isoleucine Transaminase, EC 2.6.1.42
   L-Isoleucine + 2-Oxoglutarate <-> 3MOP + L-Glutamate  (cytosol)
   Genes: ada:A5CPEGH6_11870

3. BRANCHED-CHAINAMINOTRANSFERLEU-RXN, EC 2.6.1.42, 2.6.1.6, 2.6.1.67
   L-Leucine + 2-Oxoglutarate <-> 4MOP + L-Glutamate  (cytosol)
   Genes: ada:A5CPEGH6_11870

4. 3-methyl-2-oxobutanoate dehydrogenase, 4-Methyl-2-oxopentanoate transforming, EC 1.2.4.4
   TPP + H+ + 4MOP <-> 3-Methyl-1-hydroxybutyl-TPP + CO2  (cytosol)
   Genes: sta:STHERM_c19760

5. 3-methyl-2-oxobutanoate dehydrogenase, 3-Methyl-2-oxopentanoate transforming, EC 1.2.4.4
   TPP + H+ + 3MOP <-> 2-Methyl-1-hydroxybutyl-TPP + CO2  (cytosol)
   Genes: sta:STHERM_c19760

6. 3-methyl-2-oxobutanoate dehydrogenase, EC 1.2.4.4
   TPP + H+ + 3-Methyl-2-oxobutanoate <-> CO2 + 2-Methyl-1-hydroxypropyl-TPP  (cytosol)
   Genes: sta:STHERM_c19760

7. 3-methyl-2-oxobutanoate dehydrogenase, 2-Methyl-1-hydroxypropyl-ThPP transforming, EC 1.2.4.4
   2-Methyl-1-hydroxypropyl-TPP + Lipoamide <-> TPP + S-(2-Methylpropionyl)-dihydrolipoamide  (cytosol)
   Genes: sta:STHERM_c19760

8. Propionyl-Coa Carboxylase, EC 6.4.1.3
   ATP + Propionyl-CoA + H2CO3 -> D-methylmalonyl-CoA + ADP + Phosphate + H+  (cytosol)
   Genes: don:BSK21_08400

9. Methylmalonyl-Coa Epimerase, EC 5.1.99.1
   L-methylmalonyl-CoA <-> D-methylmalonyl-CoA  (cytosol)
   Genes: afd:Alfi_2933

10. Isovaleryl-Coa Dehydrogenase, EC 1.3.8.4, 1.3.99.10, 1.3.99.3
   Isovaleryl-CoA + FAD <-> Dimethylacryloyl-CoA + FADH2  (cytosol)
   Genes: lbj:LBJ_1648

11. (R)-Methylmalonyl-Coa Coa-Carbonylmutase, EC 5.4.99.2
   L-methylmalonyl-CoA <-> Succinyl-CoA  (cytosol)
   Genes: ash:AL1_29930 or ash:AL1_29940

12. (S)-Methylmalonate semialdehyde:NAD+ oxidoreductase, EC 1.2.1.3
   3-Oxo-2-methylpropanoate + H2O + NAD <-> Methylmalonate + NADH + 2 H+  (cytosol)
   Genes: ash:AL1_16690

Subsystem: Valine, leucine and isoleucine degradation